A KEGG organism pathway
Organism: Cannabis sativa (hemp) (Eukaryotes > Plants > Eudicots > Hemp family)
Projected from a reference pathway through KEGG orthologs, so not all of it need apply to this organism.

Reactions:
  Vindoline + Catharanthine <=> 3',4'-Anhydrovinblastine (R05858). Catalysed by peroxidase PRX1: 115708240.
  L-Tryptophan => Tryptamine. L-Tryptophan <=> Tryptamine + CO2 (R00685, EC 4.1.1.105, 4.1.1.28). Catalysed by aromatic-L-amino-acid/L-tryptophan decarboxylase: 115696858, 115697085, 115700874, 115715119, 115721792, 115721880, 115721881, 115721908, 115721923, 115721953, 115723206, 115725218, 115725219, 133037429.

The pathway described above: Indole alkaloid biosynthesis - Cannabis sativa (hemp)
KEGG pathway csav00901
Class: Metabolism > Biosynthesis of other secondary metabolites
